MapMan bin: Redox homeostasis > thiol-based redox regulation > methionine sulfoxide reductase activities > methionine S-enantiomer sulfoxide reductase (MsrA)
Species: Petunia axillaris
Database: MapMan bin assignment (PLAZA 5.0)
Identifier: 10.4.4.1
Parent bin: Redox homeostasis > thiol-based redox regulation > methionine sulfoxide reductase activities

Genes assigned to this bin (3):
- Peaxi162Scf00083g00821
- Peaxi162Scf00089g01021
- Peaxi162Scf01305g00002
